tRNA modification in Elioraea tepida MS-P2

Genome GCF_019203965.1 (Alphaproteobacteria); 29 of 67 orthologous groups present.

- DusA, tRNA-dihydrouridine synthase (COG0042; EC 1.3.1.91): KO353_RS01355 (WP_218285993.1, 378 aa)
  (1) 5,6-dihydrouridine(20) in tRNA + NADP(+) = uridine(20) in tRNA + NADPH + H(+). (2) 5,6-dihydrouridine(20) in tRNA + NAD(+) = uridine(20) in tRNA + NADH + H(+)
- MiaA, tRNA A37 N6-isopentenylltransferase MiaA (COG0324; EC 2.5.1.75): KO353_RS13860 (WP_218285376.1, 331 aa)
  adenosine(37) in tRNA + dimethylallyl diphosphate = N(6)-dimethylallyladenosine(37) in tRNA + diphosphate
- MiaB, tRNA A37 methylthiotransferase MiaB (COG0621; EC 2.8.4.3): KO353_RS08030 (WP_218287170.1, 469 aa), KO353_RS14025 (WP_218285404.1, 419 aa)
  N(6)-dimethylallyladenosine(37) in tRNA + (sulfur carrier)-SH + AH2 + 2 S-adenosyl-L-methionine = 2-methylsulfanyl-N(6)-dimethylallyladenosine(37) in tRNA + (sulfur carrier)-H + 5'-deoxyadenosine + L-methionine + A + S-adenosyl-L-homocysteine + 2 H(+)
- TsaB, tRNA A37 threonylcarbamoyladenosine modification protein TsaB (COG1214): KO353_RS07405 (WP_218287059.1, 213 aa)
- TsaC, tRNA A37 threonylcarbamoyladenosine synthetase subunit TsaC/SUA5/YrdC (COG0009; EC 2.7.7.87): KO353_RS08940 (WP_218284321.1, 325 aa)
  L-threonine + hydrogencarbonate + ATP = L-threonylcarbamoyladenylate + diphosphate + H2O
- TsaD, tRNA A37 threonylcarbamoyltransferase TsaD (COG0533; EC 2.3.1.234): KO353_RS07665 (WP_218287105.1, 362 aa)
  L-threonylcarbamoyladenylate + adenosine(37) in tRNA = N(6)-L-threonylcarbamoyladenosine(37) in tRNA + AMP + H(+)
- TsaE, tRNA A37 threonylcarbamoyladenosine biosynthesis protein TsaE (COG0802): KO353_RS05945 (WP_235692042.1, 161 aa)
- TrmB, tRNA G46 N7-methylase TrmB (COG0220; EC 2.1.1.33): KO353_RS08830 (WP_218284304.1, 245 aa)
  guanosine(46) in tRNA + S-adenosyl-L-methionine = N(7)-methylguanosine(46) in tRNA + S-adenosyl-L-homocysteine
- TrmD, tRNA G37 N-methylase TrmD (COG0336; EC 2.1.1.228): KO353_RS04505 (WP_218286550.1, 236 aa)
  guanosine(37) in tRNA + S-adenosyl-L-methionine = N(1)-methylguanosine(37) in tRNA + S-adenosyl-L-homocysteine + H(+)
- MnmA, tRNA U34 2-thiouridine synthase MnmA/TrmU, contains the PP-loop ATPase domain (COG0482; EC 2.8.1.13): KO353_RS10130 (WP_268906168.1, 373 aa)
  S-sulfanyl-L-cysteinyl-[protein] + uridine(34) in tRNA + AH2 + ATP = 2-thiouridine(34) in tRNA + L-cysteinyl-[protein] + A + AMP + diphosphate + H(+)
- MnmE, tRNA U34 5-carboxymethylaminomethyl modifying GTPase MnmE/TrmE (COG0486): KO353_RS07800 (WP_218287307.1, 454 aa)
- MnmG, tRNA U34 5-carboxymethylaminomethyl modifying enzyme MnmG/GidA (COG0445): KO353_RS07805 (WP_218287127.1, 619 aa)
- PcnB, tRNA nucleotidyltransferase/poly(A) polymerase (COG0617; EC 2.7.7.72): KO353_RS09785 (WP_235691788.1, 401 aa)
  a tRNA precursor + 2 CTP + ATP = a tRNA with a 3' CCA end + 3 diphosphate
- QueD, 6-pyruvoyl-tetrahydropterin synthase (COG0720; EC 4.1.2.50): KO353_RS11870 (WP_218284917.1, 133 aa)
  7,8-dihydroneopterin 3'-triphosphate + H2O = 6-carboxy-5,6,7,8-tetrahydropterin + triphosphate + acetaldehyde + 2 H(+)
- SpoU, tRNA G18 (ribose-2'-O)-methylase SpoU (COG0566; EC 2.1.1.34): KO353_RS08080 (WP_218287180.1, 307 aa), KO353_RS09640 (WP_218284454.1, 191 aa), KO353_RS12055 (WP_218284963.1, 270 aa)
  guanosine(18) in tRNA + S-adenosyl-L-methionine = 2'-O-methylguanosine(18) in tRNA + S-adenosyl-L-homocysteine + H(+)
- TadA, tRNA(Arg) A34 adenosine deaminase TadA (COG0590; EC 3.5.4.33): KO353_RS06040 (WP_218287276.1, 143 aa)
  adenosine(34) in tRNA + H2O + H(+) = inosine(34) in tRNA + NH4(+)
- RluF, tRNA(Tyr)-35 pseudouridylate synthase RluF (COG1187): KO353_RS06035 (WP_218286814.1, 255 aa)
- Tgt, Queuine/archaeosine tRNA-ribosyltransferase (COG0343; EC 2.4.2.29): KO353_RS13655 (WP_218285328.1, 406 aa)
  7-aminomethyl-7-carbaguanine + guanosine(34) in tRNA = 7-aminomethyl-7-carbaguanosine(34) in tRNA + guanine
- TilS, tRNA(Ile)-lysidine synthase TilS/MesJ or tRNA-C32 2-thiocytidine synthase TtcA (COG0037; EC 6.3.4.19;EC 2.8.1.-): KO353_RS04220 (WP_218286499.1, 349 aa)
  cytidine(34) in tRNA(Ile2) + L-lysine + ATP = lysidine(34) in tRNA(Ile2) + AMP + diphosphate + H(+)
- Trm4, tRNA-C34 or C48 C5-methylase Trm4/Trm9 (COG0144; EC:2.1.1.229;EC 2.1.1.-): KO353_RS00405 (WP_218285845.1, 440 aa), KO353_RS09705 (WP_235691783.1, 430 aa)
  5-(carboxymethyl)uridine(34) in tRNA + S-adenosyl-L-methionine = 5-(2-methoxy-2-oxoethyl)uridine(34) in tRNA + S-adenosyl-L-homocysteine
- Trm7, tRNA-C32/G34 (ribose-2'-O)-methylase Trm7 (COG0293; EC 2.1.1.205): KO353_RS00395 (WP_218287193.1, 231 aa)
  cytidine(32)/guanosine(34) in tRNA + 2 S-adenosyl-L-methionine = 2'-O-methylcytidine(32)/2'-O-methylguanosine(34) in tRNA + 2 S-adenosyl-L-homocysteine + 2 H(+)
- TrmA, tRNA/tmRNA/rRNA uracil-C5-methylase, TrmA/RlmC/RlmD family (COG2265; EC 2.1.1.35;EC 2.1.1.189;EC 2.1.1.190): KO353_RS11440 (WP_235691819.1, 387 aa)
  uridine(54) in tRNA + S-adenosyl-L-methionine = 5-methyluridine(54) in tRNA + S-adenosyl-L-homocysteine + H(+); uridine(747) in 23S rRNA + S-adenosyl-L-methionine = 5-methyluridine(747) in 23S rRNA + S-adenosyl-L-homocysteine + H(+); uridine(1939) in 23S rRNA + S-adenosyl-L-methionine = 5-methyluridine(1939) in 23S rRNA + S-adenosyl-L-homocysteine + H(+)
- TrmFO, Folate-dependent tRNA-U54 methylase TrmFO/GidA (COG1206; EC 2.1.1.74): KO353_RS01495 (WP_218286019.1, 450 aa)
  (1) uridine(54) in tRNA + (6R)-5,10-methylene-5,6,7,8-tetrahydrofolate + NADH + H(+) = 5-methyluridine(54) in tRNA + (6S)-5,6,7,8-tetrahydrofolate + NAD(+). (2) uridine(54) in tRNA + (6R)-5,10-methylene-5,6,7,8-tetrahydrofolate + NADPH + H(+) = 5-methyluridine(54) in tRNA + (6S)-5,6,7,8-tetrahydrofolate + NADP(+)
- TrmJ, tRNA-C32,U32 (ribose-2'-O)-methylase TrmJ or a related methyltransferase (COG0565; EC 2.1.1.200): KO353_RS12485 (WP_218285051.1, 271 aa)
  (1) cytidine(32) in tRNA + S-adenosyl-L-methionine = 2'-O-methylcytidine(32) in tRNA + S-adenosyl-L-homocysteine + H(+). (2) uridine(32) in tRNA + S-adenosyl-L-methionine = 2'-O-methyluridine(32) in tRNA + S-adenosyl-L-homocysteine + H(+)
- CmoM, tRNA-U34 5-carboxymethoxyuridine methylase CmoM (COG2227; EC:2.1.1.-): KO353_RS01760 (WP_218286063.1, 227 aa), KO353_RS01775 (WP_218286066.1, 381 aa), KO353_RS02815 (WP_218286256.1, 234 aa), KO353_RS04660 (WP_235692024.1, 240 aa), KO353_RS05170 (WP_268906229.1, 172 aa), KO353_RS07440 (WP_218287066.1, 393 aa), KO353_RS07965 (WP_218287157.1, 574 aa), KO353_RS11445 (WP_218284836.1, 301 aa), KO353_RS12375 (WP_218285026.1, 265 aa)
- TapT, tRNA-U47 aminocarboxypropyltransferase TapT (COG1187; EC:2.5.1.25): KO353_RS06035 (WP_218286814.1, 255 aa)
  a uridine in tRNA + S-adenosyl-L-methionine = a 3-[(3S)-3-amino-3-carboxypropyl]uridine in tRNA + S-methyl-5'-thioadenosine + H(+)
- TrmN6, tRNA1(Val) A37 N6-methylase TrmN6 (COG4123; EC 2.1.1.223): KO353_RS03550 (WP_218286383.1, 251 aa)
  adenosine(37) in tRNA1(Val) + S-adenosyl-L-methionine = N(6)-methyladenosine(37) in tRNA1(Val) + S-adenosyl-L-homocysteine + H(+)
- TruA, tRNA-U38,U39,U40 pseudouridine synthase TruA (COG0101; EC 5.4.99.12): KO353_RS14165 (WP_218285429.1, 253 aa)
  uridine(38/39/40) in tRNA = pseudouridine(38/39/40) in tRNA
- TruB, tRNA-U55 pseudouridine synthase TruB (COG0130; EC 5.4.99.25): KO353_RS10505 (WP_218284637.1, 310 aa)
  uridine(55) in tRNA = pseudouridine(55) in tRNA
Not found in this genome: MiaE (COG4445), TcdA (COG1179), Bud32 (COG3642), Pcc1 (COG2892), Trm11 (COG1041), MnmC (COG4121), QueA (COG0809), QueC (COG0603), QueE (COG0602), QueFC (COG0780), QueG (COG1600), CCA1 (COG1746), Cgi121 (COG1617), Gcd14 (COG2519), Pus10 (COG1258), SEN2 (COG1676), SelU (COG2603), Tan1 (COG1818), Thg1 (COG4021), TiaS (COG1571), TmcA (COG1444), TmcAL (COG1323), Trl1 (COG5324), Trm5 (COG2520), Dcm (COG0270), CmoB (COG0500), TrmK (COG2384), TrmL (COG0219), TrmO (COG1720), TrmR (COG4122), TrmY (COG1901), Trm1 (COG1867), Trm10 (COG2419), Trm14 (COG0116), TruD (COG0585), Tyw1 (COG0731), Tyw3 (COG1590),  (COG2117)
